Pathway: Lipoic acid metabolism - Wenzhouxiangella sp. AB-CW3
KEGG pathway wez00785
Organism: Wenzhouxiangella sp. AB-CW3 (Prokaryotes > Bacteria > other Gammaproteobacteria > Wenzhouxiangella)
Projected from a reference pathway through KEGG orthologs, so not all of it need apply to this organism.
Class: Metabolism > Metabolism of cofactors and vitamins

[Pyruvate oxidation, pyruvate => acetyl-CoA (module M00307, complete in this genome)]
Step 1: Pyruvate + Thiamin diphosphate => 2-(alpha-Hydroxyethyl)thiamine diphosphate. Pyruvate + Thiamin diphosphate <=> 2-(alpha-Hydroxyethyl)thiamine diphosphate + CO2 (R00014, EC 1.2.4.1). Catalysed by pyruvate dehydrogenase E1 component: aceE (IC757_15355).
Step 2: 2-(alpha-Hydroxyethyl)thiamine diphosphate + Enzyme N6-(lipoyl)lysine <=> [Dihydrolipoyllysine-residue acetyltransferase] S-acetyldihydrolipoyllysine + Thiamin diphosphate (R03270, EC 1.2.4.1). Catalysed by pyruvate dehydrogenase E1 component: aceE.
Step 3: [Dihydrolipoyllysine-residue acetyltransferase] S-acetyldihydrolipoyllysine => Acetyl-CoA + Enzyme N6-(dihydrolipoyl)lysine. Acetyl-CoA + Enzyme N6-(dihydrolipoyl)lysine <=> CoA + [Dihydrolipoyllysine-residue acetyltransferase] S-acetyldihydrolipoyllysine (R02569, EC 2.3.1.12). Catalysed by pyruvate dehydrogenase E2 component (dihydrolipoyllysine-residue acetyltransferase): aceF (IC757_15350).
- Alternative to steps 1-3: Pyruvate => Acetyl-CoA. Pyruvate + CoA + NAD+ <=> Acetyl-CoA + CO2 + NADH + H+ (R00209, EC 1.2.1.104). Catalysed by pyruvate dehydrogenase E1 component: aceE; dihydrolipoyl dehydrogenase: lpdA (IC757_08810), lpdA (IC757_15340); pyruvate dehydrogenase E2 component (dihydrolipoyllysine-residue acetyltransferase): aceF.
Step 4: Enzyme N6-(dihydrolipoyl)lysine <=> Enzyme N6-(lipoyl)lysine. Enzyme N6-(dihydrolipoyl)lysine + NAD+ <=> Enzyme N6-(lipoyl)lysine + NADH + H+ (R07618, EC 1.8.1.4). Catalysed by dihydrolipoyl dehydrogenase: lpdA.

[Lipoic acid biosynthesis, plants and bacteria, octanoyl-ACP => dihydrolipoyl-E2/H (module M00881, complete in this genome)]
Step 1: Octanoyl-[acp] => [Lipoyl-carrier protein E2]-N6-octanoyl-L-lysine. Octanoyl-[acp] + Lipoyl-carrier protein E2 <=> [Lipoyl-carrier protein E2]-N6-octanoyl-L-lysine + Acyl-carrier protein (R12427, EC 2.3.1.181). Catalysed by lipoyl(octanoyl) transferase: lipB (IC757_01130).
Step 2: [Lipoyl-carrier protein E2]-N6-octanoyl-L-lysine => Enzyme N6-(dihydrolipoyl)lysine. [Lipoyl-carrier protein E2]-N6-octanoyl-L-lysine + [Fe-S] cluster scaffold protein carrying a [4Fe-4S]2+ cluster + 2 S-Adenosyl-L-methionine + 2 Reduced [2Fe-2S] ferredoxin + 8 H+ <=> Enzyme N6-(dihydrolipoyl)lysine + [Fe-S] cluster scaffold protein + 2 Hydrogen sulfide + 4 Fe2+ + 2 L-Methionine + 2 5'-Deoxyadenosine + 2 Oxidized [2Fe-2S] ferredoxin (R12423, EC 2.8.1.8). Catalysed by lipoyl synthase: lipA (IC757_06980).
Step 3: From the substrate of step 1: Octanoyl-[acp] => [Glycine cleavage system H]-N6-octanoyl-L-lysine. Octanoyl-[acp] + Glycine cleavage system H <=> [Glycine cleavage system H]-N6-octanoyl-L-lysine + Acyl-carrier protein (R12428, EC 2.3.1.181). Catalysed by lipoyl(octanoyl) transferase: lipB.
Step 4: [Glycine cleavage system H]-N6-octanoyl-L-lysine => Dihydrolipoylprotein. [Glycine cleavage system H]-N6-octanoyl-L-lysine + [Fe-S] cluster scaffold protein carrying a [4Fe-4S]2+ cluster + 2 S-Adenosyl-L-methionine + 2 Reduced [2Fe-2S] ferredoxin + 8 H+ <=> Dihydrolipoylprotein + [Fe-S] cluster scaffold protein + 2 Hydrogen sulfide + 4 Fe2+ + 2 L-Methionine + 2 5'-Deoxyadenosine + 2 Oxidized [2Fe-2S] ferredoxin (R12424, EC 2.8.1.8). Catalysed by lipoyl synthase: lipA.

[Glycine cleavage system (module M00621, complete in this genome)]
Step 1: Glycine + Lipoylprotein <=> [Protein]-S8-aminomethyldihydrolipoyllysine + CO2 (R03425, EC 1.4.4.2). Catalysed by glycine cleavage system P protein (glycine dehydrogenase): gcvP (IC757_08850).
Step 2: [Protein]-S8-aminomethyldihydrolipoyllysine + Tetrahydrofolate <=> Dihydrolipoylprotein + 5,10-Methylenetetrahydrofolate + Ammonia (R04125, EC 2.1.2.10). Catalysed by glycine cleavage system T protein (aminomethyltransferase): gcvT (IC757_02140).
Step 3: Dihydrolipoylprotein <=> Lipoylprotein. Dihydrolipoylprotein + NAD+ <=> Lipoylprotein + NADH + H+ (R03815, EC 1.8.1.4). Catalysed by dihydrolipoyl dehydrogenase: lpdA.
Step 4: From the substrate of step 2: Glycine + Tetrahydrofolate => Ammonia + 5,10-Methylenetetrahydrofolate. Glycine + Tetrahydrofolate + NAD+ <=> 5,10-Methylenetetrahydrofolate + Ammonia + CO2 + NADH + H+ (R01221, EC 1.4.1.27). Catalysed by glycine cleavage system P protein (glycine dehydrogenase): gcvP; dihydrolipoyl dehydrogenase: lpdA; glycine cleavage system T protein (aminomethyltransferase): gcvT; glycine cleavage system H protein: gcvH (IC757_01945).

[Further reactions]
- Links Enzyme N6-(dihydrolipoyl)lysine + 2-Methylpropanoyl-CoA and [Dihydrolipoyllysine-residue (2-methylpropanoyl)transferase] S-(2-methylpropanoyl)dihydrolipoyllysine. 2-Methylpropanoyl-CoA + Enzyme N6-(dihydrolipoyl)lysine <=> CoA + [Dihydrolipoyllysine-residue (2-methylpropanoyl)transferase] S-(2-methylpropanoyl)dihydrolipoyllysine (R02662, EC 2.3.1.168). Catalysed by 2-oxoisovalerate dehydrogenase E2 component (dihydrolipoyl transacylase): IC757_09520.
- Links Enzyme N6-(dihydrolipoyl)lysine + (S)-2-Methylbutanoyl-CoA and [Dihydrolipoyllysine-residue (2-methylpropanoyl)transferase] S-(2-methylbutanoyl)dihydrolipoyllysine. (S)-2-Methylbutanoyl-CoA + Enzyme N6-(dihydrolipoyl)lysine <=> CoA + [Dihydrolipoyllysine-residue (2-methylpropanoyl)transferase] S-(2-methylbutanoyl)dihydrolipoyllysine (R03174, EC 2.3.1.168). Catalysed by 2-oxoisovalerate dehydrogenase E2 component (dihydrolipoyl transacylase): IC757_09520.
- Links Enzyme N6-(dihydrolipoyl)lysine + 3-Methylbutanoyl-CoA and [Dihydrolipoyllysine-residue (2-methylpropanoyl)transferase] S-(3-methylbutanoyl)dihydrolipoyllysine. 3-Methylbutanoyl-CoA + Enzyme N6-(dihydrolipoyl)lysine <=> CoA + [Dihydrolipoyllysine-residue (2-methylpropanoyl)transferase] S-(3-methylbutanoyl)dihydrolipoyllysine (R04097, EC 2.3.1.168). Catalysed by 2-oxoisovalerate dehydrogenase E2 component (dihydrolipoyl transacylase): IC757_09520.
- 2-Oxoglutarate + Thiamin diphosphate => 3-Carboxy-1-hydroxypropyl-ThPP. 2-Oxoglutarate + Thiamin diphosphate <=> 3-Carboxy-1-hydroxypropyl-ThPP + CO2 (R00621, EC 1.2.4.2). Catalysed by 2-oxoglutarate dehydrogenase E1 component: IC757_08800.
- 3-Carboxy-1-hydroxypropyl-ThPP + Enzyme N6-(lipoyl)lysine <=> [Dihydrolipoyllysine-residue succinyltransferase] S-succinyldihydrolipoyllysine + Thiamin diphosphate (R03316, EC 1.2.4.2). Catalysed by 2-oxoglutarate dehydrogenase E1 component: IC757_08800.
- Links Thiamin diphosphate + 3-Methyl-2-oxobutanoic acid and 2-Methyl-1-hydroxypropyl-ThPP. 3-Methyl-2-oxobutanoic acid + Thiamin diphosphate <=> 2-Methyl-1-hydroxypropyl-ThPP + CO2 (R07599, EC 1.2.4.4). Catalysed by 2-oxoisovalerate dehydrogenase E1 component subunit alpha: pdhA (IC757_09510); 2-oxoisovalerate dehydrogenase E1 component subunit beta: IC757_09515; 2-oxoisovalerate dehydrogenase E1 component: IC757_11385.
- Links 2-Methyl-1-hydroxypropyl-ThPP + Enzyme N6-(lipoyl)lysine and Thiamin diphosphate + [Dihydrolipoyllysine-residue (2-methylpropanoyl)transferase] S-(2-methylpropanoyl)dihydrolipoyllysine. 2-Methyl-1-hydroxypropyl-ThPP + Enzyme N6-(lipoyl)lysine <=> [Dihydrolipoyllysine-residue (2-methylpropanoyl)transferase] S-(2-methylpropanoyl)dihydrolipoyllysine + Thiamin diphosphate (R07600, EC 1.2.4.4). Catalysed by 2-oxoisovalerate dehydrogenase E1 component subunit alpha: pdhA; 2-oxoisovalerate dehydrogenase E1 component subunit beta: IC757_09515; 2-oxoisovalerate dehydrogenase E1 component: IC757_11385.
- Links Thiamin diphosphate + 4-Methyl-2-oxopentanoate and 3-Methyl-1-hydroxybutyl-ThPP. 4-Methyl-2-oxopentanoate + Thiamin diphosphate <=> 3-Methyl-1-hydroxybutyl-ThPP + CO2 (R07601, EC 1.2.4.4). Catalysed by 2-oxoisovalerate dehydrogenase E1 component subunit alpha: pdhA; 2-oxoisovalerate dehydrogenase E1 component subunit beta: IC757_09515; 2-oxoisovalerate dehydrogenase E1 component: IC757_11385.
- Links 3-Methyl-1-hydroxybutyl-ThPP + Enzyme N6-(lipoyl)lysine and Thiamin diphosphate + [Dihydrolipoyllysine-residue (2-methylpropanoyl)transferase] S-(3-methylbutanoyl)dihydrolipoyllysine. 3-Methyl-1-hydroxybutyl-ThPP + Enzyme N6-(lipoyl)lysine <=> [Dihydrolipoyllysine-residue (2-methylpropanoyl)transferase] S-(3-methylbutanoyl)dihydrolipoyllysine + Thiamin diphosphate (R07602, EC 1.2.4.4). Catalysed by 2-oxoisovalerate dehydrogenase E1 component subunit alpha: pdhA; 2-oxoisovalerate dehydrogenase E1 component subunit beta: IC757_09515; 2-oxoisovalerate dehydrogenase E1 component: IC757_11385.
- Links Thiamin diphosphate + (S)-3-Methyl-2-oxopentanoic acid and 2-Methyl-1-hydroxybutyl-ThPP. (S)-3-Methyl-2-oxopentanoic acid + Thiamin diphosphate <=> 2-Methyl-1-hydroxybutyl-ThPP + CO2 (R07603, EC 1.2.4.4). Catalysed by 2-oxoisovalerate dehydrogenase E1 component subunit alpha: pdhA; 2-oxoisovalerate dehydrogenase E1 component subunit beta: IC757_09515; 2-oxoisovalerate dehydrogenase E1 component: IC757_11385.
- Links 2-Methyl-1-hydroxybutyl-ThPP + Enzyme N6-(lipoyl)lysine and Thiamin diphosphate + [Dihydrolipoyllysine-residue (2-methylpropanoyl)transferase] S-(2-methylbutanoyl)dihydrolipoyllysine. 2-Methyl-1-hydroxybutyl-ThPP + Enzyme N6-(lipoyl)lysine <=> [Dihydrolipoyllysine-residue (2-methylpropanoyl)transferase] S-(2-methylbutanoyl)dihydrolipoyllysine + Thiamin diphosphate (R07604, EC 1.2.4.4). Catalysed by 2-oxoisovalerate dehydrogenase E1 component subunit alpha: pdhA; 2-oxoisovalerate dehydrogenase E1 component subunit beta: IC757_09515; 2-oxoisovalerate dehydrogenase E1 component: IC757_11385.
- [Dihydrolipoyllysine-residue succinyltransferase] S-glutaryldihydrolipoyllysine => Enzyme N6-(dihydrolipoyl)lysine + Glutaryl-CoA. Glutaryl-CoA + Enzyme N6-(dihydrolipoyl)lysine <=> CoA + [Dihydrolipoyllysine-residue succinyltransferase] S-glutaryldihydrolipoyllysine (R02571, EC 2.3.1.61). Catalysed by 2-oxoglutarate dehydrogenase E2 component (dihydrolipoamide succinyltransferase): odhB (IC757_08805).
- [Dihydrolipoyllysine-residue succinyltransferase] S-succinyldihydrolipoyllysine => Succinyl-CoA + Enzyme N6-(dihydrolipoyl)lysine. Succinyl-CoA + Enzyme N6-(dihydrolipoyl)lysine <=> CoA + [Dihydrolipoyllysine-residue succinyltransferase] S-succinyldihydrolipoyllysine (R02570, EC 2.3.1.61). Catalysed by 2-oxoglutarate dehydrogenase E2 component (dihydrolipoamide succinyltransferase): odhB.

[Modules complete in this genome]
- Glycine cleavage system (M00621)
- Pyruvate oxidation, pyruvate => acetyl-CoA (M00307)
- Lipoic acid biosynthesis, plants and bacteria, octanoyl-ACP => dihydrolipoyl-E2/H (M00881)
